AGORA2 Anaerostipes hadrus ERR1022423: Exchange/demand reaction
Organism: Anaerostipes hadrus ERR1022423
112 reactions and 115 genes.

1. Demand for ATP, Cytosolic
   ATP + H2O => ADP + H+ + phosphate  (cytosol)

2. DNA replication
   => DNA replication  (cytosol)
   Genes: (ERR1022423.contigs.RAST.CDS.393 or ERR1022423.contigs.RAST.CDS.2704) and unknown gene and ERR1022423.contigs.RAST.CDS.2539 and (ERR1022423.contigs.RAST.CDS.644 or ERR1022423.contigs.RAST.CDS.1583 or ERR1022423.contigs.RAST.CDS.2075) and (ERR1022423.contigs.RAST.CDS.1178 or ERR1022423.contigs.RAST.CDS.1850) and unknown gene and (ERR1022423.contigs.RAST.CDS.816 or ERR1022423.contigs.RAST.CDS.1290 or ERR1022423.contigs.RAST.CDS.518) and ERR1022423.contigs.RAST.CDS.1450 and (ERR1022423.contigs.RAST.CDS.849 or ERR1022423.contigs.RAST.CDS.332 or ERR1022423.contigs.RAST.CDS.1864) and ERR1022423.contigs.RAST.CDS.2316 and ERR1022423.contigs.RAST.CDS.1451 and ERR1022423.contigs.RAST.CDS.2868 and ERR1022423.contigs.RAST.CDS.2008 and ERR1022423.contigs.RAST.CDS.1796 and ERR1022423.contigs.RAST.CDS.1883 and (ERR1022423.contigs.RAST.CDS.1884 or ERR1022423.contigs.RAST.CDS.948) and ERR1022423.contigs.RAST.CDS.949 and ERR1022423.contigs.RAST.CDS.2089 and ERR1022423.contigs.RAST.CDS.945 and unknown gene and ERR1022423.contigs.RAST.CDS.1629 and ERR1022423.contigs.RAST.CDS.1037 and ERR1022423.contigs.RAST.CDS.944

3. Protein biosynthesis
   => Protein biosynthesis  (cytosol)
   Genes: ERR1022423.contigs.RAST.CDS.1731 and ERR1022423.contigs.RAST.CDS.1719 and ERR1022423.contigs.RAST.CDS.1490 and ERR1022423.contigs.RAST.CDS.835 and ERR1022423.contigs.RAST.CDS.1709 and ERR1022423.contigs.RAST.CDS.1975 and ERR1022423.contigs.RAST.CDS.1786 and ERR1022423.contigs.RAST.CDS.1728 and (ERR1022423.contigs.RAST.CDS.2248 or ERR1022423.contigs.RAST.CDS.1350) and ERR1022423.contigs.RAST.CDS.2701 and ERR1022423.contigs.RAST.CDS.1726 and ERR1022423.contigs.RAST.CDS.1261 and ERR1022423.contigs.RAST.CDS.2129 and ERR1022423.contigs.RAST.CDS.2429 and ERR1022423.contigs.RAST.CDS.1020 and ERR1022423.contigs.RAST.CDS.1724 and ERR1022423.contigs.RAST.CDS.1430 and ERR1022423.contigs.RAST.CDS.2846 and ERR1022423.contigs.RAST.CDS.1722 and ERR1022423.contigs.RAST.CDS.1698 and ERR1022423.contigs.RAST.CDS.1729 and ERR1022423.contigs.RAST.CDS.1705 and ERR1022423.contigs.RAST.CDS.934 and ERR1022423.contigs.RAST.CDS.2845 and unknown gene and ERR1022423.contigs.RAST.CDS.586 and ERR1022423.contigs.RAST.CDS.1717 and ERR1022423.contigs.RAST.CDS.645 and ERR1022423.contigs.RAST.CDS.1492 and ERR1022423.contigs.RAST.CDS.2687 and unknown gene and ERR1022423.contigs.RAST.CDS.1733 and ERR1022423.contigs.RAST.CDS.207 and ERR1022423.contigs.RAST.CDS.1035 and ERR1022423.contigs.RAST.CDS.2517 and ERR1022423.contigs.RAST.CDS.1732 and ERR1022423.contigs.RAST.CDS.823 and ERR1022423.contigs.RAST.CDS.1730 and ERR1022423.contigs.RAST.CDS.314 and ERR1022423.contigs.RAST.CDS.641 and ERR1022423.contigs.RAST.CDS.1707 and ERR1022423.contigs.RAST.CDS.943 and ERR1022423.contigs.RAST.CDS.1727 and ERR1022423.contigs.RAST.CDS.377 and ERR1022423.contigs.RAST.CDS.1718 and ERR1022423.contigs.RAST.CDS.554 and ERR1022423.contigs.RAST.CDS.1721 and ERR1022423.contigs.RAST.CDS.1699 and ERR1022423.contigs.RAST.CDS.1472 and ERR1022423.contigs.RAST.CDS.1725 and ERR1022423.contigs.RAST.CDS.2094 and ERR1022423.contigs.RAST.CDS.1734 and ERR1022423.contigs.RAST.CDS.929 and ERR1022423.contigs.RAST.CDS.1720 and ERR1022423.contigs.RAST.CDS.1656 and ERR1022423.contigs.RAST.CDS.2540 and ERR1022423.contigs.RAST.CDS.853 and ERR1022423.contigs.RAST.CDS.1735 and ERR1022423.contigs.RAST.CDS.2516 and ERR1022423.contigs.RAST.CDS.1715 and ERR1022423.contigs.RAST.CDS.1708 and ERR1022423.contigs.RAST.CDS.201 and ERR1022423.contigs.RAST.CDS.824 and ERR1022423.contigs.RAST.CDS.1021 and ERR1022423.contigs.RAST.CDS.200 and ERR1022423.contigs.RAST.CDS.1710 and ERR1022423.contigs.RAST.CDS.2746 and ERR1022423.contigs.RAST.CDS.643 and ERR1022423.contigs.RAST.CDS.203 and ERR1022423.contigs.RAST.CDS.1212 and unknown gene and ERR1022423.contigs.RAST.CDS.2870 and ERR1022423.contigs.RAST.CDS.553 and ERR1022423.contigs.RAST.CDS.1723 and ERR1022423.contigs.RAST.CDS.2246 and ERR1022423.contigs.RAST.CDS.1716 and ERR1022423.contigs.RAST.CDS.1019

4. RNA transcription
   => RNA transcription  (cytosol)
   Genes: ERR1022423.contigs.RAST.CDS.825 and unknown gene and (ERR1022423.contigs.RAST.CDS.1288 or ERR1022423.contigs.RAST.CDS.1291) and ERR1022423.contigs.RAST.CDS.1259 and unknown gene and ERR1022423.contigs.RAST.CDS.1706 and ERR1022423.contigs.RAST.CDS.2703 and ERR1022423.contigs.RAST.CDS.1862 and ERR1022423.contigs.RAST.CDS.942 and ERR1022423.contigs.RAST.CDS.414 and ERR1022423.contigs.RAST.CDS.826 and ERR1022423.contigs.RAST.CDS.2422 and unknown gene

Boundary reactions, cytosol, leaves the system: 4-Hydroxy-benzyl alcohol; 5-deoxyribose; Hydroquinone; Biotin.

Boundary reactions, cytosol, both ways: 4,5-dihydroxy-2,3-pentanedione; Produced biomass; Peptidoglycan polymer (n-1 subunits).

Boundary reactions, extracellular space, both ways: meso-2,6-Diaminoheptanedioate; 4-Aminobutanoate; Acetate; N-acetyl-D-glucosamine; D-alanine; L-alanine; L-alanyl-L-aspartate; L-alanyl-L-glutamine; L-alanyl-L-glutamate; L-alanylglycine; L-alanyl-L-histidine; L-alanyl-L-leucine; L-alanyl-L-threonine; L-arabinose; Arbutin; Arsenobetaine; arsenite; arsenate; Biotin; Butyrate; calcium(2+); Cadmium; L-cysteinylglycine; Chloride; Carbon dioxide; Co2+; chromate; cytosine; Cu2+; Fe2+; Fe3+; Folate; Formate; D-Fructose; galactitol; D-Glucosamine; D-glucose; L-glutamine; L-glutamate; Glycyl-L-asparagine; Glycyl-L-aspartate; glycine betaine; Glycerol 3-phosphate; Gly-Cys; Glycyl-L-glutamine; Glycyl-L-glutamate; Glycylleucine; Glycyl-L-methionine; Glycylphenylalanine; Glycylproline; Glycyl-L-tyrosine; proton; Water; Hg2+; Hypoxanthine; L-isoleucine; Indole; potassium; D-lactate; L-lactate; Lactose; L-leucine; Maltose; D-Mannose; Melibiose; D-Methionine; L-methionine; L-methionyl-L-alanine; L-methionine-R-sulfoxide; L-Methionine Sulfoxide; magnesium; Mn2+; D-Mannitol; Menaquinone 7; Sodium; Ammonium; O2; Lead; L-phenylalanine; Protoheme; hydrogenphosphate; L-proline; Putrescine; Riboflavin; Salicin; D-glucitol; L-serine; Siroheme; sulfate; Spermidine; Succinate; Sucrose; Taurine; Thiamin; Trehalose; L-tryptophan; thiosulfate(2-); L-tyrosine; L-valine; Xanthine; Zinc.